MapMan bin: Phytohormone action > brassinosteroid > perception and signal transduction > transcription factor (BES/BZR)
Species: Spirodela polyrhiza
Database: MapMan bin assignment (MapMan store resource 545)
Identifier: 11.3.2.4
Parent bin: Phytohormone action > brassinosteroid > perception and signal transduction

Genes assigned to this bin (5):
- spipo2g0100600
- spipo8g0052300
- spipo3g0103500
- spipo27g0017700
- spipo18g0018800
